A KEGG organism pathway
Organism: Sagittula sp. MA-2 (Prokaryotes > Bacteria > Alphaproteobacteria > Sagittula)
Derived from the reference map by orthology, which does not show that the pathway is active here.

[Reaction sequence 1 (genes listed for only part of it)]
Step 1: Malonyl-[acyl-carrier protein] => Malonyl-[acp] methyl ester. Reaction R09543. No gene is listed for this step.
Step 2: Malonyl-[acp] methyl ester => 3-Ketoglutaryl-[acp] methyl ester. Malonyl-[acp] methyl ester + Malonyl-[acyl-carrier protein] <=> 3-Ketoglutaryl-[acp] methyl ester + CO2 + Acyl-carrier protein (R10115, EC 2.3.1.179, 2.3.1.41). Catalysed by 3-oxoacyl-[acyl-carrier-protein] synthase I: fabB (QNI11_01500); 3-oxoacyl-[acyl-carrier-protein] synthase II: fabF (QNI11_08615).
Step 3: 3-Ketoglutaryl-[acp] methyl ester => 3-Hydroxyglutaryl-[acp] methyl ester. 3-Ketoglutaryl-[acp] methyl ester + NADPH + H+ <=> 3-Hydroxyglutaryl-[acp] methyl ester + NADP+ (R10116, EC 1.1.1.100). Catalysed by 3-oxoacyl-[acyl-carrier protein] reductase: fabG (QNI11_07765), QNI11_08365, QNI11_13520, QNI11_18720, QNI11_26175, QNI11_27165.
Step 4: 3-Hydroxyglutaryl-[acp] methyl ester => Enoylglutaryl-[acp] methyl ester. 3-Hydroxyglutaryl-[acp] methyl ester <=> Enoylglutaryl-[acp] methyl ester + H2O (R10117, EC 4.2.1.59). Catalysed by 3-hydroxyacyl-[acyl-carrier-protein] dehydratase: fabZ (QNI11_11255).
Step 5: Enoylglutaryl-[acp] methyl ester => Glutaryl-[acp] methyl ester. Enoylglutaryl-[acp] methyl ester + NADPH + H+ <=> Glutaryl-[acp] methyl ester + NADP+ (R10118, EC 1.3.1.10). Catalysed by enoyl-[acyl-carrier protein] reductase I: QNI11_01505, fabI (QNI11_09590).
Step 6: Glutaryl-[acp] methyl ester => 3-Ketopimeloyl-[acp] methyl ester. Glutaryl-[acp] methyl ester + Malonyl-[acyl-carrier protein] <=> 3-Ketopimeloyl-[acp] methyl ester + CO2 + Acyl-carrier protein (R10119, EC 2.3.1.179, 2.3.1.41). Catalysed by 3-oxoacyl-[acyl-carrier-protein] synthase I: fabB; 3-oxoacyl-[acyl-carrier-protein] synthase II: fabF.
Step 7: 3-Ketopimeloyl-[acp] methyl ester => 3-Hydroxypimeloyl-[acp] methyl ester. 3-Ketopimeloyl-[acp] methyl ester + NADPH + H+ <=> 3-Hydroxypimeloyl-[acp] methyl ester + NADP+ (R10120, EC 1.1.1.100). Catalysed by 3-oxoacyl-[acyl-carrier protein] reductase: fabG, QNI11_08365, QNI11_13520, QNI11_18720, QNI11_26175, QNI11_27165.
Step 8: 3-Hydroxypimeloyl-[acp] methyl ester => Enoylpimeloyl-[acp] methyl ester. 3-Hydroxypimeloyl-[acp] methyl ester <=> Enoylpimeloyl-[acp] methyl ester + H2O (R10121, EC 4.2.1.59). Catalysed by 3-hydroxyacyl-[acyl-carrier-protein] dehydratase: fabZ.
Step 9: Enoylpimeloyl-[acp] methyl ester => Pimeloyl-[acyl-carrier protein] methyl ester. Enoylpimeloyl-[acp] methyl ester + NADPH + H+ <=> Pimeloyl-[acyl-carrier protein] methyl ester + NADP+ (R10122, EC 1.3.1.10). Catalysed by enoyl-[acyl-carrier protein] reductase I: QNI11_01505, fabI.
Step 10: Pimeloyl-[acyl-carrier protein] methyl ester => Pimeloyl-[acyl-carrier protein]. Reaction R09725. No gene is listed for this step.

[Further reactions]
  Biotin => Biotinyl-5'-AMP. ATP + Biotin <=> Diphosphate + Biotinyl-5'-AMP (R01074, EC 6.3.4.15). Catalysed by BirA family transcriptional regulator, biotin operon repressor / biotin---[acetyl-CoA-carboxylase] ligase: QNI11_12525.
  Biotinyl-5'-AMP => Holo-[carboxylase]. Biotinyl-5'-AMP + Apo-[carboxylase] <=> AMP + Holo-[carboxylase] (R05145, EC 6.3.4.15). Catalysed by BirA family transcriptional regulator, biotin operon repressor / biotin---[acetyl-CoA-carboxylase] ligase: QNI11_12525.
  Biotin sulfoxide => Biotin. Biotin sulfoxide + NADPH + H+ <=> Biotin + NADP+ + H2O (R10127, EC 1.-.-.-). Catalysed by biotin/methionine sulfoxide reductase: QNI11_17535, QNI11_23235.

Name of this pathway: Biotin metabolism - Sagittula sp. MA-2
KEGG pathway sagz00780
Class: Metabolism > Metabolism of cofactors and vitamins
